Valine, leucine and isoleucine degradation in Jeotgalicoccus psychrophilus DSM 19085
Subsystem of EMBL GEMs Jeotgalicoccus psychrophilus DSM 19085, a genome-scale metabolic model of Jeotgalicoccus psychrophilus DSM 19085. It holds 3 reactions and 3 genes.
The model file names no subsystems; reactions are grouped by the subsystem or pathway that their identifiers have in BiGG, VMH, KEGG or MetaCyc, so a group may be only a fragment of its pathway.

1. 2-oxoisovalerate dehydrogenase (acylating; 4-methyl-2-oxopentaoate), EC 1.2.1.25
   4-Methyl-2-oxopentanoate + CoA + NAD+ -> CO2 + NADH + Isovaleryl-CoA  (cytosol)
   Genes: WP_026858104.1 and WP_026858105.1 and WP_026858106.1

2. 2-oxoisovalerate dehydrogenase (acylating; 3-methyl-2-oxobutanoate), EC 1.2.1.25
   3-Methyl-2-oxobutanoate + CoA + NAD+ -> CO2 + NADH + Isobutyryl-CoA  (cytosol)
   Genes: WP_026858104.1 and WP_026858105.1 and WP_026858106.1

3. 2-oxoisovalerate dehydrogenase (acylating; 3-methyl-2-oxopentanoate), EC 1.2.1.25
   (S)-3-Methyl-2-oxopentanoate + CoA + NAD+ -> CO2 + NADH + 2-Methylbutanoyl-CoA  (cytosol)
   Genes: WP_026858104.1 and WP_026858105.1 and WP_026858106.1

Genes: WP_026858104.1, WP_026858105.1, WP_026858106.1